Flavonoid biosynthesis in uncultured Gardnerella sp.
Subsystem of 293424.15 (emmamglass/bacterialvaginosis_interactions), a genome-scale metabolic model of uncultured Gardnerella sp.. It holds 3 reactions.
The model file names no subsystems; reactions are grouped by the subsystem or pathway that their identifiers have in BiGG, VMH, KEGG or MetaCyc, so a group may be only a fragment of its pathway.

1. flavanone,2-oxoglutarate:oxygen oxidoreductase (3-hydroxylating) (rxn02602_c), EC 1.14.11.9
   Eriodictyol + O2 + 2-Oxoglutarate => Taxifolin + CO2 + Succinate  (cytosol)

2. dihydroflavonol,2-oxoglutarate:oxygen oxidoreductase (rxn01559_c), EC 1.14.11.23
   Taxifolin + O2 + 2-Oxoglutarate => Quercetin + H2O + CO2 + Succinate + H+  (cytosol)

3. Malonyl-CoA:4-Coumaroyl-CoA malonyltransferase(cyclizing) (rxn01179_c), EC 2.3.1.74
   2 H+ + 3 Malonyl-CoA + 4-Coumaroyl-CoA => Isosalipurpol + 4 CoA + 3 CO2  (cytosol)